# Sulfur metabolism - Brevibacterium luteolum
KEGG pathway blut00920
Organism: Brevibacterium luteolum (Prokaryotes > Bacteria > Actinomycetota > Brevibacterium)
Derived from the reference map by orthology, which does not show that the pathway is active here.
Class: Metabolism > Energy metabolism

Sulfur is an essential element for life and the metabolism of organic sulfur compounds plays an important role in the global sulfur cycle. Sulfur occurs in various oxidation states ranging from +6 in sulfate to -2 in sulfide (H2S). Sulfate reduction can occur in both an energy consuming assimilatory pathway and an energy producing dissimilatory pathway. The assimilatory pathway, which is found in a wide range of organisms, produces reduced sulfur compounds for the biosynthesis of S-containing amino acids and does not lead to direct excretion of sulfide. In the dissimilatory pathway, which is restricted to obligatory anaerobic bacterial and archaeal lineages, sulfate (or sulfur) is the terminal electron acceptor of the respiratory chain producing large quantities of inorganic sulfide. Both pathways start from the activation of sulfate by reaction with ATP to form adenylyl sulfate (APS). In the assimilatory pathway APS is converted to 3'-phosphoadenylyl sulfate (PAPS) and then reduced to sulfite, and sulfite is further reduced to sulfide by the assimilatory sulfite reductase. In the dissimilatory pathway APS is directly reduced to sulfite, and sulfite is further reduced to sulfide by the dissimilatory sulfite reductase. The capacity for oxidation of sulfur is quite widespread among bacteria and archaea, comprising phototrophs and chemolithoautotrophs. The SOX (sulfur-oxidation) system is a well-known sulfur oxidation pathway and is found in both photosynthetic and non-photosynthetic sulfur-oxidizing bacteria. Green sulfur bacteria and purple sulfur bacteria carry out anoxygenic photosynthesis with reduced sulfur compounds such as sulfide and elemental sulfur, as well as thiosulfate (in some species with the SOX system), as the electron donor for photoautotrophic growth. In some chemolithoautotrophic sulfur oxidizers (such as Thiobacillus denitrificans), it has been suggested that dissimilatory sulfur reduction enzymes operate in the reverse direction, forming a sulfur oxidation pathway from sulfite to APS and then to sulfate.

Cysteine biosynthesis, serine => cysteine (module M00021, complete in this genome)
Step 1: L-Serine => O-Acetyl-L-serine. L-Serine + Acetyl-CoA <=> O-Acetyl-L-serine + CoA (R00586, EC 2.3.1.30). Catalysed by serine O-acetyltransferase: cysE (EW640_00345).
Step 2: O-Acetyl-L-serine + Hydrogen sulfide => L-Cysteine. O-Acetyl-L-serine + Hydrogen sulfide <=> L-Cysteine + Acetate (R00897, EC 2.5.1.47). Catalysed by cysteine synthase: cysK (EW640_00340).

Further reactions
Hydrogen sulfide => Polysulfide. n Hydrogen sulfide + n Quinone <=> Polysulfide + n Hydroquinone (R10152, EC 1.8.5.4). Catalysed by sulfide:quinone oxidoreductase: EW640_08725.
Thiosulfate => Sulfite. Thiosulfate + Cyanide ion <=> Sulfite + Thiocyanate (R01931, EC 2.8.1.1). Catalysed by thiosulfate/3-mercaptopyruvate sulfurtransferase: EW640_05335, EW640_06850.
L-Homoserine => O-Succinyl-L-homoserine. Succinyl-CoA + L-Homoserine <=> CoA + O-Succinyl-L-homoserine (R01777, EC 2.3.1.46). Catalysed by homoserine O-acetyltransferase/O-succinyltransferase: EW640_03310.
Alkanesulfonate => Sulfite. Alkanesulfonate + Reduced FMN + Oxygen <=> Aldehyde + FMN + Sulfite + H2O (R07210, EC 1.14.14.5). Catalysed by FMN reductase: EW640_00355, EW640_00995, EW640_06065.
Dimethyl sulfone => Methanesulfonic acid. Dimethyl sulfone + 2 Reduced FMN + 2 Oxygen <=> Methanesulfonic acid + Formaldehyde + 2 FMN + 2 H2O (R10203, EC 1.14.14.35). Catalysed by dimethylsulfone monooxygenase: sfnG (EW640_00985).
Methanesulfonic acid => Sulfite. Methanesulfonic acid + Reduced FMN + Oxygen <=> FMN + Sulfite + H2O + Formaldehyde (R10206, EC 1.14.14.34, 1.14.14.5). Catalysed by FMN reductase: EW640_00355, EW640_00995, EW640_06065.

Modules complete in this genome
Cysteine biosynthesis, serine => cysteine (M00021)
